Peptidoglycan biosynthesis in Novosphingobium malaysiense

Class: Cell wall biogenesis. Proteins placed by automatic annotation (unreviewed entries).

Member: D-alanine--D-alanine ligase (EC 6.3.2.4). Genes: ddl (LK12_14770, A0A0B1ZMZ8)
  2 D-alanine + ATP = D-alanyl-D-alanine + ADP + phosphate + H(+) [RHEA:11224]
Member: UDP-N-acetylmuramate dehydrogenase (EC 1.3.1.98). Genes: murB (LK12_14775, A0A0B1ZHR4)
  UDP-N-acetyl-alpha-D-muramate + NADP(+) = UDP-N-acetyl-3-O-(1-carboxyvinyl)-alpha-D-glucosamine + NADPH + H(+) [RHEA:12248]
Member: glutamate racemase (EC 5.1.1.3). Genes: murI (LK12_13040, A0A0B1ZRX6)
  L-glutamate = D-glutamate [RHEA:12813]
Member: UDP-N-acetylmuramoyl-L-alanine--D-glutamate ligase (EC 6.3.2.9). Genes: murD (LK12_14795, A0A0B1ZN02)
  UDP-N-acetyl-alpha-D-muramoyl-L-alanine + D-glutamate + ATP = UDP-N-acetyl-alpha-D-muramoyl-L-alanyl-D-glutamate + ADP + phosphate + H(+) [RHEA:16429]
Member: UDP-N-acetylglucosamine 1-carboxyvinyltransferase (EC 2.5.1.7). Genes: murA (LK12_04995, A0A0B1ZSE9)
  phosphoenolpyruvate + UDP-N-acetyl-alpha-D-glucosamine = UDP-N-acetyl-3-O-(1-carboxyvinyl)-alpha-D-glucosamine + phosphate [RHEA:18681]
Member: UDP-N-acetylmuramate--L-alanine ligase (EC 6.3.2.8). Genes: murC (LK12_14780, A0A0B1ZJE4)
  UDP-N-acetyl-alpha-D-muramate + L-alanine + ATP = UDP-N-acetyl-alpha-D-muramoyl-L-alanine + ADP + phosphate + H(+) [RHEA:23372]
Member: UDP-N-acetylmuramoyl-L-alanyl-D-glutamate--2,6-diaminopimelate ligase (EC 6.3.2.13). Genes: murE (LK12_14810, A0A0B1ZN85)
  UDP-N-acetyl-alpha-D-muramoyl-L-alanyl-D-glutamate + meso-2,6-diaminopimelate + ATP = UDP-N-acetyl-alpha-D-muramoyl-L-alanyl-gamma-D-glutamyl-meso-2,6-diaminopimelate + ADP + phosphate + H(+) [RHEA:23676]
Member: peptidoglycan glycosyltransferase (EC 2.4.99.28). Genes: LK12_09710 (A0A0B1ZPR7), mrdB (LK12_10665, A0A0B1ZPV6), LK12_06790 (A0A0B1ZTN3), mtgA (LK12_01150, A0A0B1ZV30)
  [GlcNAc-(1->4)-Mur2Ac(oyl-L-Ala-gamma-D-Glu-L-Lys-D-Ala-D-Ala)](n)-di-trans,octa-cis-undecaprenyl diphosphate + beta-D-GlcNAc-(1->4)-Mur2Ac(oyl-L-Ala-gamma-D-Glu-L-Lys-D-Ala-D-Ala)-di-trans,octa-cis-undecaprenyl diphosphate = [GlcNAc-(1->4)-Mur2Ac(oyl-L-Ala-gamma-D-Glu-L-Lys-D-Ala-D-Ala)](n+1)-di-trans,octa-cis-undecaprenyl diphosphate + di-trans,octa-cis-undecaprenyl diphosphate + H(+) [RHEA:23708]
Member: UDP-N-acetylmuramoyl-tripeptide--D-alanyl-D-alanine ligase (EC 6.3.2.10). Genes: murF (LK12_14805, A0A0B1ZJE7)
  D-alanyl-D-alanine + UDP-N-acetyl-alpha-D-muramoyl-L-alanyl-gamma-D-glutamyl-meso-2,6-diaminopimelate + ATP = UDP-N-acetyl-alpha-D-muramoyl-L-alanyl-gamma-D-glutamyl-meso-2,6-diaminopimeloyl-D-alanyl-D-alanine + ADP + phosphate + H(+) [RHEA:28374]
Member: phospho-N-acetylmuramoyl-pentapeptide-transferase (EC 2.7.8.13). Genes: mraY (LK12_14800, A0A0B1ZHR9)
  UDP-N-acetyl-alpha-D-muramoyl-L-alanyl-gamma-D-glutamyl-meso-2,6-diaminopimeloyl-D-alanyl-D-alanine + di-trans,octa-cis-undecaprenyl phosphate = di-trans,octa-cis-undecaprenyl diphospho-N-acetyl-alpha-D-muramoyl-L-alanyl-D-glutamyl-meso-2,6-diaminopimeloyl-D-alanyl-D-alanine + UMP [RHEA:28386]
Member: undecaprenyldiphospho-muramoylpentapeptide beta-N-acetylglucosaminyltransferase (EC 2.4.1.227). Genes: murG (LK12_14785, A0A0B1ZN81)
  di-trans,octa-cis-undecaprenyl diphospho-N-acetyl-alpha-D-muramoyl-L-alanyl-D-glutamyl-meso-2,6-diaminopimeloyl-D-alanyl-D-alanine + UDP-N-acetyl-alpha-D-glucosamine = di-trans,octa-cis-undecaprenyl diphospho-[N-acetyl-alpha-D-glucosaminyl-(1->4)]-N-acetyl-alpha-D-muramoyl-L-alanyl-D-glutamyl-meso-2,6-diaminopimeloyl-D-alanyl-D-alanine + UDP + H(+) [RHEA:31227]
Other members. Genes: murJ (LK12_20725, A0A0B1ZJN3), LK12_08305 (A0A0B1ZK42), LK12_06480 (A0A0B1ZNK0), LK12_06425 (A0A0B1ZPB1), LK12_10460 (A0A0B1ZQ08), LK12_07255 (A0A0B1ZQ80)
